EMBL GEMs Clostridium kluyveri DSM 555: Central Metabolism
Organism: Clostridium kluyveri DSM 555
5 reactions and 3 genes.
The model file names no subsystems; reactions are grouped by the subsystem or pathway that their identifiers have in BiGG, VMH, KEGG or MetaCyc, so a group may be only a fragment of its pathway.

1. Gamma-hydroxybutyrate dehydrogenase (NADPH), EC 1.1.1.-, 1.1.1.
   H+ + NADPH + Succinic semialdehyde <=> Gamma-hydroxybutyrate + NADP+  (cytosol)

2. 3-oxoacid CoA-transferase (Succinyl-CoA: 4-hydroxybutanoate)
   Gamma-hydroxybutyrate + Succinyl-CoA <=> Succinate + 4-Hydroxybutanoyl-CoA  (cytosol)
   Genes: WP_012103361.1

3. 3-oxoacid CoA-transferase (Succinyl-CoA: acetoacetate), EC 2.8.3.5
   Acetoacetate + Succinyl-CoA => Acetoacetyl-CoA + Succinate  (cytosol)
   Genes: WP_012103361.1

4. Pyruvate,phosphate dikinase., EC 2.7.9.1
   ATP + Phosphate + Pyruvate => AMP + H+ + Phosphoenolpyruvate + Diphosphate  (cytosol)
   Genes: WP_012101299.1

5. Vinylacetyl-CoA Delta-isomerase, EC 5.3.3.3
   Vinylacetyl-CoA <=> Crotonoyl-CoA  (cytosol)
   Genes: WP_012103363.1

Genes: WP_012103361.1, WP_012101299.1, WP_012103363.1